Organism: Brachybacterium muris UCD-AY4. Proteins placed by automatic annotation (unreviewed entries).

Sub-pathway: L-leucine from 3-methyl-2-oxobutanoate
Step 1 of 4: 2-isopropylmalate synthase (EC 2.3.3.13). Genes: leuA (D641_0103545, A0A022L373)
  3-methyl-2-oxobutanoate + acetyl-CoA + H2O = (2S)-2-isopropylmalate + CoA + H(+) [RHEA:21524]
Step 2 of 4: 3-isopropylmalate dehydratase (EC 4.2.1.33). Genes: leuD (D641_0114065, A0A022KR49), leuC (D641_0114070, A0A022KVF3)
  (2R,3S)-3-isopropylmalate = (2S)-2-isopropylmalate [RHEA:32287]
Step 3 of 4: 3-isopropylmalate dehydrogenase (EC 1.1.1.85). Genes: leuB (D641_0114190, A0A022KXS3)
  (2R,3S)-3-isopropylmalate + NAD(+) = 4-methyl-2-oxopentanoate + CO2 + NADH [RHEA:32271]
Step 4 of 4: branched-chain-amino-acid transaminase (EC 2.6.1.42). Genes: D641_0114185 (A0A022KTQ9)
  L-leucine + 2-oxoglutarate = 4-methyl-2-oxopentanoate + L-glutamate [RHEA:18321]
  L-valine + 2-oxoglutarate = 3-methyl-2-oxobutanoate + L-glutamate [RHEA:24813]
  L-isoleucine + 2-oxoglutarate = (S)-3-methyl-2-oxopentanoate + L-glutamate [RHEA:24801]

Pathway: L-leucine biosynthesis (amino-acid biosynthesis) in Brachybacterium muris UCD-AY4.
